Peptidoglycan biosynthesis I

Organism: Panicum hallii ("FIL2")
Source: Plant Reactome R-PHA-1119436

Inferred computationally, by protein orthology, from the curated rice pathway; names of forms and residue numbers follow that pathway's proteins.

Part of: Carbohydrate metabolism

Steps in order:

Step 1. UDP-N-acetylmuramoylalanine--D-glutamate ligase
Equation: UDP-N-acetylmuramoyl-L-alanine + D-Glu + ATP → UDP-N-acetylmuramoyl-L-alanyl-D-glutamate + Pi + ADP
Location: cytosol
Enzyme or catalyst: GQ55_9G409100, UDP-N-acetylmuramoylalanine-D-glutamate ligase activity (EC 6.3.2.9)
Where:
  D-Glu = D-glutamic acid
  UDP-N-acetylmuramoyl-L-alanyl-D-glutamate = UDP-N-acetylmuramoyl-L-alanyl-D-glutamic acid
Leads to: step 2

Step 2. UDP-N-acetylmuramoylalanyl-D-glutamate--2,6-diaminopimelate ligase
Equation: UDP-N-acetylmuramoyl-L-alanyl-D-glutamate + meso-diaminopimelate + ATP → UDP-N-acetylmuramoyl-L-alanyl-D-glutamyl-meso-2,6-diaminoheptanedioate + Pi + ADP
Location: cytosol
Enzyme or catalyst: GQ55_9G409100, UDP-N-acetylmuramoylalanine-D-glutamate ligase activity (EC 6.3.2.9)
Where:
  meso-diaminopimelate = meso-2,6-diaminopimelic acid
  UDP-N-acetylmuramoyl-L-alanyl-D-glutamyl-meso-2,6-diaminoheptanedioate = UDP-N-acetylmuramoyl-L-alanyl-D-gamma-glutamyl-meso-2,6-diaminoheptanedioic acid
Leads to: step 4

Step 3. D-alanine--D-alanine ligase
Equation: 2 D-Ala [cytosol] + ATP [cytosol] → D-alanyl-D-alanine [cytoplasm] + Pi [cytosol] + ADP [cytosol]
Enzyme or catalyst: D-alanine--D-alanine ligase [cytosol], D-alanine-D-alanine ligase activity (EC 6.3.2.4)
Where:
  D-Ala = D-alanine
  D-alanine--D-alanine ligase = any of GQ55_5G516600, GQ55_2G484100
Leads to: step 4

Step 4. UDP-N-acetylmuramoylalanyl-D-glutamyl-2,6-diaminopimelate--D-alanyl- D-alanine ligase
Equation: UDP-N-acetylmuramoyl-L-alanyl-D-glutamyl-meso-2,6-diaminoheptanedioate [cytosol] + D-alanyl-D-alanine [cytoplasm] + ATP [cytosol] → a UDP-N-acetylmuramoyl-pentapeptide [cytosol] + Pi [cytosol] + ADP [cytosol]
Enzyme or catalyst: GQ55_9G409100 [cytosol], UDP-N-acetylmuramoylalanine-D-glutamate ligase activity (EC 6.3.2.9)

Genes (3): GQ55_2G484100, GQ55_5G516600, GQ55_9G409100